Protein glycosylation in Thermostaphylospora chromogena

Class: Protein modification. Proteins placed by automatic annotation (unreviewed entries).

Other members. Genes: SAMN04489764_0899 (A0A1H1BC98), SAMN04489764_0901 (A0A1H1BCM6)
